Organism: Burkholderia latens. Proteins placed by automatic annotation (unreviewed entries).

Member: cytochrome-c oxidase (EC 7.1.1.9). Genes: ctaD (F7R21_33270, A0A6H9SQB9), ctaD (F7R21_28800, A0A6H9T356)
  4 Fe(II)-[cytochrome c] + O2 + 8 H(+)(in) = 4 Fe(III)-[cytochrome c] + 2 H2O + 4 H(+)(out) [RHEA:11436]

Pathway: oxidative phosphorylation (energy metabolism) in Burkholderia latens.
